Protein lipoylation via endogenous pathway in Kribbella kalugense

Class: Protein modification. Proteins placed by automatic annotation (unreviewed entries).

Sub-pathway: protein N(6)-(lipoyl)lysine from octanoyl-[acyl-carrier-protein]
Step 1 of 2: lipoyl(octanoyl) transferase (EC 2.3.1.181). Genes: lipB (EV650_2398, A0A4V3G8M6)
  octanoyl-[ACP] + L-lysyl-[protein] = N(6)-octanoyl-L-lysyl-[protein] + holo-[ACP] + H(+) [RHEA:17665]
Step 2 of 2: lipoyl synthase (EC 2.8.1.8). Genes: lipA (EV650_2407, A0A4R7ZZB4)
  [[Fe-S] cluster scaffold protein carrying a second [4Fe-4S](2+) cluster] + N(6)-octanoyl-L-lysyl-[protein] + 2 oxidized [2Fe-2S]-[ferredoxin] + 2 S-adenosyl-L-methionine + 4 H(+) = [[Fe-S] cluster scaffold protein] + N(6)-[(R)-dihydrolipoyl]-L-lysyl-[protein] + 4 Fe(3+) + 2 hydrogen sulfide + 2 5'-deoxyadenosine + 2 L-methionine + 2 reduced [2Fe-2S]-[ferredoxin] [RHEA:16585]
